# Bacterial secretion system - Zhurongbacter thermophilus
KEGG pathway zth03070
Organism: Zhurongbacter thermophilus (Prokaryotes > Bacteria > Zhurongbacterota > Zhurongbacter)
Projected from a reference pathway through KEGG orthologs, so not all of it need apply to this organism.
Only part of this genome's gene assignments is listed here.
Class: Environmental Information Processing > Membrane transport

Gram-negative bacteria secrete a wide range of proteins whose functions include biogenesis of organelles, such as pilli and flagella, nutrient acquisition, virulence, and efflux of drugs and other toxins. Six distinct secretion systems have been shown to mediate protein export through the inner and outer membranes of Gram-negative bacteria. These pathways are highly conserved throughout the Gram-negative bacterial species. In Gram-positive bacteria, secreted proteins are commonly translocated across the single membrane by the Sec pathway or the two-arginine (Tat) pathway.

Genes:
* secG (GM182_03785): preprotein translocase subunit SecG [K03075]
